Coenzyme metabolism > tetrahydrofolate metabolism > tetrahydrofolate (THF) interconversions > 10-formyl-THF synthetase
Sorghum bicolor, MapMan bin assignment (PLAZA 5.0)

Identifier: 7.5.7.1
Parent bin: Coenzyme metabolism > tetrahydrofolate metabolism > tetrahydrofolate (THF) interconversions

Genes assigned to this bin (1):
- LOC8081018 (formate--tetrahydrofolate ligase)
